A KEGG organism pathway
Organism: Bos mutus (wild yak) (Eukaryotes > Animals > Mammals > Artiodactyla)
Projected from a reference pathway through KEGG orthologs, so not all of it need apply to this organism.

Reaction sequence 1:
1) GTP => Formamidopyrimidine nucleoside triphosphate. GTP + H2O <=> Formamidopyrimidine nucleoside triphosphate (R00428, EC 3.5.4.16). Catalysed by GTP cyclohydrolase IA: 102269570, GCH1 (102272406).
2) Formamidopyrimidine nucleoside triphosphate => 2,5-Diaminopyrimidine nucleoside triphosphate. Formamidopyrimidine nucleoside triphosphate + H2O <=> 2,5-Diaminopyrimidine nucleoside triphosphate + Formate (R05046, EC 3.5.4.16). Catalysed by GTP cyclohydrolase IA: 102269570, GCH1.
3) 2,5-Diaminopyrimidine nucleoside triphosphate <=> 2,5-Diamino-6-(5'-triphosphoryl-3',4'-trihydroxy-2'-oxopentyl)-amino-4-oxopyrimidine (R05048, EC 3.5.4.16). Catalysed by GTP cyclohydrolase IA: 102269570, GCH1.
4) 2,5-Diamino-6-(5'-triphosphoryl-3',4'-trihydroxy-2'-oxopentyl)-amino-4-oxopyrimidine => 7,8-Dihydroneopterin 3'-triphosphate. 7,8-Dihydroneopterin 3'-triphosphate + H2O <=> 2,5-Diamino-6-(5'-triphosphoryl-3',4'-trihydroxy-2'-oxopentyl)-amino-4-oxopyrimidine (R04639, EC 3.5.4.16). Catalysed by GTP cyclohydrolase IA: 102269570, GCH1.
5) 7,8-Dihydroneopterin 3'-triphosphate => 6-Pyruvoyltetrahydropterin. 7,8-Dihydroneopterin 3'-triphosphate <=> 6-Pyruvoyltetrahydropterin + Triphosphate (R04286, EC 4.2.3.12). Catalysed by 6-pyruvoyltetrahydropterin/6-carboxytetrahydropterin synthase: 102280040, PTS (102281235).
6) 6-Pyruvoyltetrahydropterin => Tetrahydrobiopterin. Tetrahydrobiopterin + 2 NADP+ <=> 6-Pyruvoyltetrahydropterin + 2 NADPH + 2 H+ (R08208, EC 1.1.1.153). Catalysed by sepiapterin reductase: SPR (102265725).

Reaction sequence 2:
1) GTP => (8S)-3',8-Cyclo-7,8-dihydroguanosine 5'-triphosphate. GTP + S-Adenosyl-L-methionine + Reduced acceptor <=> (8S)-3',8-Cyclo-7,8-dihydroguanosine 5'-triphosphate + 5'-Deoxyadenosine + L-Methionine + Acceptor (R09394, EC 4.1.99.22). Catalysed by GTP 3',8-cyclase / cyclic pyranopterin monophosphate synthase: MOCS1 (102282637).
2) (8S)-3',8-Cyclo-7,8-dihydroguanosine 5'-triphosphate => Precursor Z. (8S)-3',8-Cyclo-7,8-dihydroguanosine 5'-triphosphate + H2O <=> Precursor Z + Diphosphate (R11372, EC 4.6.1.17). Catalysed by GTP 3',8-cyclase / cyclic pyranopterin monophosphate synthase: MOCS1.
3) Precursor Z => Molybdopterin. Precursor Z + 2 Thiocarboxy-[sulfur-carrier protein] <=> Molybdopterin + 2 Sulfur-carrier protein (R09395, EC 2.8.1.12). Catalysed by molybdopterin synthase catalytic subunit: MOCS2 (102281577).
4) Molybdopterin => Adenylated molybdopterin. ATP + Molybdopterin <=> Diphosphate + Adenylated molybdopterin (R09726, EC 2.7.7.75). Catalysed by gephyrin: GPHN (102273875).
5) Adenylated molybdopterin => Molybdoenzyme molybdenum cofactor. Adenylated molybdopterin + Molybdate <=> Molybdoenzyme molybdenum cofactor + AMP + H2O (R09735, EC 2.10.1.1). Catalysed by gephyrin: GPHN.

Reaction sequence 3 (genes listed for only part of it):
1) GTP => Formamidopyrimidine nucleoside triphosphate. Reaction R00428 (102269570, GCH1), as in step 1 of reaction sequence 1.
2) Formamidopyrimidine nucleoside triphosphate => 2,5-Diaminopyrimidine nucleoside triphosphate. Reaction R05046 (102269570, GCH1), as in step 2 of reaction sequence 1.
3) 2,5-Diaminopyrimidine nucleoside triphosphate => 2,5-Diamino-6-(5'-triphosphoryl-3',4'-trihydroxy-2'-oxopentyl)-amino-4-oxopyrimidine. Reaction R05048 (102269570, GCH1), as in step 3 of reaction sequence 1.
4) 2,5-Diamino-6-(5'-triphosphoryl-3',4'-trihydroxy-2'-oxopentyl)-amino-4-oxopyrimidine => 7,8-Dihydroneopterin 3'-triphosphate. Reaction R04639 (102269570, GCH1), as in step 4 of reaction sequence 1.
5) 7,8-Dihydroneopterin 3'-triphosphate => Dihydroneopterin phosphate. Reaction R04638. No gene is listed for this step.
6) Dihydroneopterin phosphate => 7,8-Dihydroneopterin. Reaction R04621. No gene is listed for this step.
Alternative to steps 5-6: 7,8-Dihydroneopterin 3'-triphosphate => 7,8-Dihydroneopterin. 7,8-Dihydroneopterin 3'-triphosphate + 3 H2O <=> 7,8-Dihydroneopterin + 3 Orthophosphate (R04620, EC 3.1.3.1). Catalysed by alkaline phosphatase: 102270764, ALPL (102271651), 102277190, 102279825, 102280102, 102280383.
7) 7,8-Dihydroneopterin => 6-(Hydroxymethyl)-7,8-dihydropterin. Reaction R03504. No gene is listed for this step.
8) 6-(Hydroxymethyl)-7,8-dihydropterin => 6-Hydroxymethyl-7,8-dihydropterin diphosphate. Reaction R03503. No gene is listed for this step.
9) From the product of step 7: 6-(Hydroxymethyl)-7,8-dihydropterin => Dihydropteroate. Reaction R03066. No gene is listed for this step.
10) From the product of step 8: 6-Hydroxymethyl-7,8-dihydropterin diphosphate => Dihydropteroate. Reaction R03067. No gene is listed for this step.
11) Dihydropteroate => Dihydrofolate. ATP + Dihydropteroate + L-Glutamate <=> ADP + Orthophosphate + Dihydrofolate (R02237, EC 6.3.2.17). Catalysed by folylpolyglutamate synthase: FPGS (102286537).
12) Dihydrofolate <=> Tetrahydrofolate. Tetrahydrofolate + NAD+ <=> Dihydrofolate + NADH + H+ (R00936, EC 1.5.1.3). Catalysed by dihydrofolate reductase: DHFR (102272603). Alternatively: Tetrahydrofolate + NADP+ <=> Dihydrofolate + NADPH + H+ (R00939, EC 1.5.1.3). Catalysed by dihydrofolate reductase: DHFR.

Further reactions:
7,8-Dihydroneopterin 3'-triphosphate => 6-Carboxy-5,6,7,8-tetrahydropterin. 7,8-Dihydroneopterin 3'-triphosphate + H2O <=> 6-Carboxy-5,6,7,8-tetrahydropterin + Acetaldehyde + Triphosphate (R09959, EC 4.1.2.50). Catalysed by 6-pyruvoyltetrahydropterin/6-carboxytetrahydropterin synthase: 102280040, PTS.
Dihydrofolate <=> Folate. Dihydrofolate + NAD+ <=> Folate + NADH + H+ (R02235, EC 1.5.1.3). Catalysed by dihydrofolate reductase: DHFR.
Folate => Tetrahydrofolate. Tetrahydrofolate + 2 NAD+ <=> Folate + 2 NADH + 2 H+ (R00937, EC 1.5.1.3). Catalysed by dihydrofolate reductase: DHFR.
Tetrahydrofolate <=> THF-L-glutamate. ATP + Tetrahydrofolate + L-Glutamate <=> ADP + Orthophosphate + THF-L-glutamate (R00942, EC 6.3.2.17). Catalysed by folylpolyglutamate synthase: FPGS.
Folate => Tetrahydrofolate. Tetrahydrofolate + 2 NADP+ <=> Folate + 2 NADPH + 2 H+ (R00940, EC 1.5.1.3). Catalysed by dihydrofolate reductase: DHFR.
Dihydrofolate <=> Folate. Dihydrofolate + NADP+ <=> Folate + NADPH + H+ (R02236, EC 1.5.1.3). Catalysed by dihydrofolate reductase: DHFR.
6-Pyruvoyltetrahydropterin => 6-Lactoyl-5,6,7,8-tetrahydropterin. 6-Lactoyl-5,6,7,8-tetrahydropterin + NADP+ <=> 6-Pyruvoyltetrahydropterin + NADPH + H+ (R04285, EC 1.1.1.184, 1.1.1.21). Catalysed by aldehyde reductase: AKR1B1 (102283791), AKR1B10 (102284069), 102286471; carbonyl reductase 1: 102280157, 102280721.
6-Lactoyl-5,6,7,8-tetrahydropterin => Tetrahydrobiopterin. Tetrahydrobiopterin + NADP+ <=> 6-Lactoyl-5,6,7,8-tetrahydropterin + NADPH + H+ (R01813, EC 1.1.1.153). Catalysed by sepiapterin reductase: SPR.
Tetrahydrobiopterin => 4a-Hydroxytetrahydrobiopterin. L-Phenylalanine + Tetrahydrobiopterin + Oxygen <=> L-Tyrosine + 4a-Hydroxytetrahydrobiopterin (R07211, EC 1.14.16.1). Catalysed by phenylalanine-4-hydroxylase: PAH (102273628).
4a-Hydroxytetrahydrobiopterin => Dihydrobiopterin. 4a-Hydroxytetrahydrobiopterin <=> Dihydrobiopterin + H2O (R04734, EC 4.2.1.96). Catalysed by 4a-hydroxytetrahydrobiopterin dehydratase: PCBD2 (102270160), PCBD1 (102282984).
Dihydrobiopterin <=> Tetrahydrobiopterin. Dihydrobiopterin + NADH + H+ <=> Tetrahydrobiopterin + NAD+ (R01793, EC 1.5.1.34). Catalysed by dihydropteridine reductase: QDPR (102282382).
Tetrahydrobiopterin => 4a-Hydroxytetrahydrobiopterin. L-Tyrosine + Tetrahydrobiopterin + Oxygen <=> 3,4-Dihydroxy-L-phenylalanine + 4a-Hydroxytetrahydrobiopterin (R07212, EC 1.14.16.2). Catalysed by tyrosine 3-monooxygenase: TH (102274970).
Tetrahydrobiopterin => 4a-Hydroxytetrahydrobiopterin. L-Tryptophan + Tetrahydrobiopterin + Oxygen <=> 5-Hydroxy-L-tryptophan + 4a-Hydroxytetrahydrobiopterin (R07213, EC 1.14.16.4). Catalysed by tryptophan 5-monooxygenase: TPH1 (102269915), TPH2 (102275621).
Dihydrobiopterin <=> Tetrahydrobiopterin. Dihydrobiopterin + NADPH + H+ <=> Tetrahydrobiopterin + NADP+ (R01794, EC 1.5.1.34). Catalysed by dihydropteridine reductase: QDPR.
7,8-Dihydrobiopterin => Tetrahydrobiopterin. Tetrahydrobiopterin + NADP+ <=> 7,8-Dihydrobiopterin + NADPH + H+ (R11765, EC 1.5.1.3). Catalysed by dihydrofolate reductase: DHFR.
Sepiapterin => 7,8-Dihydrobiopterin. 7,8-Dihydrobiopterin + NADP+ <=> Sepiapterin + NADPH + H+ (R02975, EC 1.1.1.153, 1.1.1.184). Catalysed by sepiapterin reductase: SPR; carbonyl reductase 1: 102280157, 102280721.
6-Pyruvoyltetrahydropterin => 6-(1'-Hydroxy-2'-oxopropyl)-tetrahydropterin. 6-(1'-Hydroxy-2'-oxopropyl)-tetrahydropterin + NADP+ <=> 6-Pyruvoyltetrahydropterin + NADPH + H+ (R11763, EC 1.1.1.153, 1.1.1.213). Catalysed by sepiapterin reductase: SPR; aldo-keto reductase family 1 member C3: 102267155, 102269337, 102271453, 102271733, 102272308, 102272594, 102272882, 102273443, 102283454, 102284205.
6-(1'-Hydroxy-2'-oxopropyl)-tetrahydropterin => Tetrahydrobiopterin. Tetrahydrobiopterin + NADP+ <=> 6-(1'-Hydroxy-2'-oxopropyl)-tetrahydropterin + NADPH + H+ (R11764, EC 1.1.1.21). Catalysed by aldehyde reductase: AKR1B1, AKR1B10, 102286471.
Molybdoenzyme molybdenum cofactor => Thio-molybdenum cofactor. Molybdoenzyme molybdenum cofactor + L-Cysteine + Reduced acceptor + H+ <=> Thio-molybdenum cofactor + L-Alanine + H2O + Acceptor (R11583, EC 2.8.1.9). Catalysed by molybdenum cofactor sulfurtransferase: MOCOS (102271668).
THF-polyglutamate <=> THF-polyglutamate. ATP + THF-polyglutamate(n) + L-Glutamate <=> ADP + Orthophosphate + THF-polyglutamate(n+1) (R04241, EC 6.3.2.17). Catalysed by folylpolyglutamate synthase: FPGS.
THF-polyglutamate => Tetrahydrofolate. THF-polyglutamate + (n-1) H2O <=> Tetrahydrofolate + (n-1) L-Glutamate (R04242, EC 3.4.19.9). Catalysed by gamma-glutamyl hydrolase: GGH (102276825).

This pathway is Folate biosynthesis - Bos mutus (wild yak).
KEGG pathway bom00790
Class: Metabolism > Metabolism of cofactors and vitamins

Modules complete in this genome:
Tetrahydrobiopterin biosynthesis, GTP => BH4 (M00842)
Molybdenum cofactor biosynthesis, GTP => molybdenum cofactor (M00880)
